Organism: Cyprinus carpio carpio. Proteins placed by automatic annotation (unreviewed entries).

Sub-pathway: IMP from AMP
Step 1 of 1: AMP deaminase (EC 3.5.4.6). Genes: ENSCCRG00000075318.1 (A0A8C0YAA7), ENSCCRG00000056360.1 (A0A8C0YC81), ENSCCRG00000058948.1 (A0A8C0YCT7), ENSCCRG00000012581.2 (A0A8C1ASW7), ENSCCRG00000026998.2 (A0A8C1CMY6), ENSCCRG00000039722.2 (A0A8C1ESQ9), ENSCCRG00000047768.2 (A0A8C1FB70)
  AMP + H2O + H(+) = IMP + NH4(+) [RHEA:14777]

Not placed at a step:
Other members. Genes: ENSCCRG00000046079.2 (A0A8C1F0F1)

Pathway: IMP biosynthesis via salvage pathway (purine metabolism) in Cyprinus carpio carpio.
